MapMan bin: Protein translocation > chloroplast > inner envelope TIC translocation system > translocation channel (Tic110)
Species: Physcomitrium patens
Database: MapMan bin assignment (MapMan store resource 542)
Identifier: 23.1.3.2
Parent bin: Protein translocation > chloroplast > inner envelope TIC translocation system

Genes assigned to this bin (2):
- pp3c14_10270v3.1
- pp3c17_6540v3.1
